A KEGG organism pathway
Organism: Microbacterium caowuchunii (Prokaryotes > Bacteria > Actinomycetota > Microbacterium)
Projected from a reference pathway through KEGG orthologs, so not all of it need apply to this organism.

Reaction sequence 1
1) L-Serine <=> O-Acetyl-L-serine. L-Serine + Acetyl-CoA <=> O-Acetyl-L-serine + CoA (R00586, EC 2.3.1.30). Catalysed by serine O-acetyltransferase: cysE (F6J84_10705).
2) O-Acetyl-L-serine + Hydrogen sulfide => L-Cysteine. O-Acetyl-L-serine + Hydrogen sulfide <=> L-Cysteine + Acetate (R00897, EC 2.5.1.47). Catalysed by cysteine synthase: cysK (F6J84_10700).

Reaction sequence 2 (genes listed for only part of it)
1) L-Aspartate => 4-Phospho-L-aspartate. ATP + L-Aspartate <=> ADP + 4-Phospho-L-aspartate (R00480, EC 2.7.2.4). Catalysed by aspartate kinase: F6J84_03725.
2) 4-Phospho-L-aspartate => L-Aspartate 4-semialdehyde. L-Aspartate 4-semialdehyde + Orthophosphate + NADP+ <=> 4-Phospho-L-aspartate + NADPH + H+ (R02291, EC 1.2.1.11). Catalysed by aspartate-semialdehyde dehydrogenase: F6J84_03730.
3) L-Aspartate 4-semialdehyde <=> L-Homoserine. L-Homoserine + NAD+ <=> L-Aspartate 4-semialdehyde + NADH + H+ (R01773, EC 1.1.1.3). Catalysed by homoserine dehydrogenase: F6J84_10735. Alternatively: L-Homoserine + NADP+ <=> L-Aspartate 4-semialdehyde + NADPH + H+ (R01775, EC 1.1.1.3). Catalysed by homoserine dehydrogenase: F6J84_10735.
4) L-Homoserine <=> O-Succinyl-L-homoserine. Succinyl-CoA + L-Homoserine <=> CoA + O-Succinyl-L-homoserine (R01777, EC 2.3.1.46). Catalysed by homoserine O-acetyltransferase/O-succinyltransferase: F6J84_10935.
5) O-Succinyl-L-homoserine => L-Cystathionine. O-Succinyl-L-homoserine + L-Cysteine <=> L-Cystathionine + Succinate (R03260, EC 2.5.1.48). Catalysed by cystathionine gamma-synthase: F6J84_12815.
6) From the product of step 3: L-Homoserine => O-Phospho-L-homoserine. ATP + L-Homoserine <=> ADP + O-Phospho-L-homoserine (R01771, EC 2.7.1.39). Catalysed by homoserine kinase: F6J84_10725.
7) O-Phospho-L-homoserine => L-Cystathionine. Reaction R13363. No gene is listed for this step.
8) L-Cystathionine => L-Homocysteine. L-Cystathionine + H2O <=> L-Homocysteine + Ammonia + Pyruvate (R01286, EC 4.4.1.13). Catalysed by cysteine-S-conjugate beta-lyase: F6J84_07330.
9) L-Homocysteine => L-Methionine. Reaction R00946 or R04405. No gene is listed for this step.

Reaction sequence 3 (genes listed for only part of it)
1) L-Methionine => S-Adenosyl-L-methionine. Orthophosphate + Diphosphate + S-Adenosyl-L-methionine <=> ATP + L-Methionine + H2O (R00177, EC 2.5.1.6). Catalysed by S-adenosylmethionine synthetase: F6J84_07825.
2) S-Adenosyl-L-methionine => S-Adenosyl-L-homocysteine. Reaction R04858. No gene is listed for this step.
3) S-Adenosyl-L-homocysteine => L-Homocysteine. S-Adenosyl-L-homocysteine + H2O <=> Adenosine + L-Homocysteine (R00192, EC 3.13.2.1). Catalysed by adenosylhomocysteinase: F6J84_11165.
4) L-Serine + L-Homocysteine => L-Cystathionine. L-Serine + L-Homocysteine <=> L-Cystathionine + H2O (R01290, EC 4.2.1.22). Catalysed by cystathionine beta-synthase: F6J84_12820.

Further reactions
  Methanethiol => L-Methionine. O-Acetyl-L-homoserine + Methanethiol <=> L-Methionine + Acetate (R00651, EC 2.5.1.49). Catalysed by O-acetylhomoserine (thiol)-lyase: F6J84_03195, F6J84_10925.
  5'-Methylthioadenosine => 5'-S-Methyl-5'-thioinosine. 5'-Methylthioadenosine + H2O <=> 5'-S-Methyl-5'-thioinosine + Ammonia (R09660, EC 3.5.4.31). Catalysed by 5-methylthioadenosine/S-adenosylhomocysteine deaminase: F6J84_00485.
  S-Inosyl-L-homocysteine => S-Adenosyl-L-homocysteine. S-Adenosyl-L-homocysteine + H2O <=> S-Inosyl-L-homocysteine + Ammonia (R00193, EC 3.5.4.28). Catalysed by 5-methylthioadenosine/S-adenosylhomocysteine deaminase: F6J84_00485.
  L-Homoserine => O-Acetyl-L-homoserine. Acetyl-CoA + L-Homoserine <=> CoA + O-Acetyl-L-homoserine (R01776, EC 2.3.1.31). Catalysed by homoserine O-acetyltransferase/O-succinyltransferase: F6J84_10935.
  O-Acetyl-L-homoserine => L-Homocysteine. O-Acetyl-L-homoserine + Hydrogen sulfide <=> L-Homocysteine + Acetate (R01287, EC 2.5.1.49). Catalysed by O-acetylhomoserine (thiol)-lyase: F6J84_03195, F6J84_10925.
  O-Acetyl-L-homoserine => L-Homocysteine. O-Acetyl-L-homoserine + Thiosulfate + Thioredoxin + H+ <=> L-Homocysteine + Sulfite + Thioredoxin disulfide + Acetate (R02026). Catalysed by cystathionine gamma-synthase: F6J84_12815; O-acetylhomoserine (thiol)-lyase: F6J84_03195, F6J84_10925.
  O-Acetyl-L-homoserine => L-Cystathionine. O-Acetyl-L-homoserine + L-Cysteine <=> L-Cystathionine + Acetate (R03217, EC 2.5.1.48). Catalysed by cystathionine gamma-synthase: F6J84_12815.
  O-Succinyl-L-homoserine => 2-Oxobutanoate. O-Succinyl-L-homoserine + H2O <=> 2-Oxobutanoate + Succinate + Ammonia (R00999, EC 2.5.1.48). Catalysed by cystathionine gamma-synthase: F6J84_12815.
  2-Oxobutanoate <=> (S)-2-Aminobutanoate. (S)-2-Aminobutanoate + 2-Oxoglutarate <=> 2-Oxobutanoate + L-Glutamate (R10991, EC 2.6.1.42). Catalysed by branched-chain amino acid aminotransferase: F6J84_06360.
  O-Succinyl-L-homoserine => L-Homocysteine. O-Succinyl-L-homoserine + Hydrogen sulfide <=> L-Homocysteine + Succinate (R01288, EC 2.5.1.48). Catalysed by cystathionine gamma-synthase: F6J84_12815.
  L-Cysteine <=> Pyruvate. L-Cysteine + H2O <=> Hydrogen sulfide + Pyruvate + Ammonia (R00782, EC 4.4.1.13). Catalysed by cysteine-S-conjugate beta-lyase: F6J84_07330.
  3-Sulfino-L-alanine => 3-Sulfinylpyruvate. 3-Sulfino-L-alanine + 2-Oxoglutarate <=> 3-Sulfinylpyruvate + L-Glutamate (R02619, EC 2.6.1.1). Catalysed by aspartate aminotransferase: F6J84_03240.
  Mercaptopyruvate => 3-Mercaptolactate. 3-Mercaptolactate + NAD+ <=> Mercaptopyruvate + NADH + H+ (R03104, EC 1.1.1.27). Catalysed by L-lactate dehydrogenase: F6J84_01385.
  Mercaptopyruvate => Pyruvate. Mercaptopyruvate + Thioredoxin <=> Hydrogen sulfide + Pyruvate + Thioredoxin disulfide (R03105, EC 2.8.1.2). Catalysed by thiosulfate/3-mercaptopyruvate sulfurtransferase: F6J84_04380, F6J84_08135, F6J84_12825.
  L-Cysteine <=> Mercaptopyruvate. L-Cysteine + 2-Oxoglutarate <=> Mercaptopyruvate + Glutamate (R00896, EC 2.6.1.1). Catalysed by aspartate aminotransferase: F6J84_03240.
  L-Cysteate <=> 3-Sulfopyruvate. L-Cysteate + 2-Oxoglutarate <=> 3-Sulfopyruvate + L-Glutamate (R02433, EC 2.6.1.1). Catalysed by aspartate aminotransferase: F6J84_03240.
  L-Cystine => Thiocysteine. L-Cystine + H2O <=> Pyruvate + Ammonia + Thiocysteine (R02408, EC 4.4.1.13). Catalysed by cysteine-S-conjugate beta-lyase: F6J84_07330.
  L-Serine => Dehydroalanine. L-Serine <=> Dehydroalanine + H2O (R00590, EC 4.3.1.17). Catalysed by L-serine dehydratase: F6J84_02460.
  O-Phospho-L-serine <=> 3-Phosphonooxypyruvate. O-Phospho-L-serine + 2-Oxoglutarate <=> 3-Phosphonooxypyruvate + L-Glutamate (R04173, EC 2.6.1.52). Catalysed by phosphoserine aminotransferase: F6J84_04215.
  3-Phosphonooxypyruvate <=> 3-Phospho-D-glycerate. 3-Phospho-D-glycerate + NAD+ <=> 3-Phosphonooxypyruvate + NADH + H+ (R01513, EC 1.1.1.95). Catalysed by D-3-phosphoglycerate dehydrogenase / 2-oxoglutarate reductase: F6J84_06340.
  O-Phospho-L-serine => L-Cysteine. O-Phospho-L-serine + Hydrogen sulfide <=> L-Cysteine + Orthophosphate (R07274, EC 2.5.1.47). Catalysed by cysteine synthase: cysK.

The pathway described above: Cysteine and methionine metabolism - Microbacterium caowuchunii
KEGG pathway mcaw00270
Class: Metabolism > Amino acid metabolism

Modules complete in this genome
  Cysteine biosynthesis, serine => cysteine (M00021)
